L-valine biosynthesis in Paralteromonas sediminis

Class: Amino-acid biosynthesis. Proteins placed by automatic annotation (unreviewed entries).

Sub-pathway: L-valine from pyruvate
Step 1 of 4: acetolactate synthase (EC 2.2.1.6). Genes: ilvN (DRW07_09560, A0A3N5Y0D9), ilvB (DRW07_04560, A0A3N5YB02), DRW07_09565 (A0A3N5Z6U3)
  2 pyruvate + H(+) = (2S)-2-acetolactate + CO2 [RHEA:25249]
Step 2 of 4: ketol-acid reductoisomerase (NADP(+)) (EC 1.1.1.86); ketol-acid reductoisomerase [NAD(P)(+)] (EC 1.1.1.383). Genes: ilvC (DRW07_10605, A0A3N5Y0D6)
  (2R)-2,3-dihydroxy-3-methylbutanoate + NADP(+) = (2S)-2-acetolactate + NADPH + H(+) [RHEA:22068]
  (2R,3R)-2,3-dihydroxy-3-methylpentanoate + NADP(+) = (S)-2-ethyl-2-hydroxy-3-oxobutanoate + NADPH + H(+) [RHEA:13493]
Step 3 of 4: dihydroxy-acid dehydratase (EC 4.2.1.9). Genes: ilvD (DRW07_10580, A0A3N5YBS0)
  (2R)-2,3-dihydroxy-3-methylbutanoate = 3-methyl-2-oxobutanoate + H2O [RHEA:24809]
  (2R,3R)-2,3-dihydroxy-3-methylpentanoate = (S)-3-methyl-2-oxopentanoate + H2O [RHEA:27694]
Step 4 of 4: branched-chain-amino-acid transaminase (EC 2.6.1.42). Genes: ilvE (DRW07_10585, A0A3N5Y1S5)
  L-isoleucine + 2-oxoglutarate = (S)-3-methyl-2-oxopentanoate + L-glutamate [RHEA:24801]
  L-leucine + 2-oxoglutarate = 4-methyl-2-oxopentanoate + L-glutamate [RHEA:18321]
  L-valine + 2-oxoglutarate = 3-methyl-2-oxobutanoate + L-glutamate [RHEA:24813]
